One subsystem of Gut microbiome atlas model msp_0298, a genome-scale metabolic model of unclassified Christensenellaceae-Catabacteriaceae (metagenomic species pangenome msp_0298): 17 reactions.
The model file names no subsystems; reactions are grouped by the subsystem or pathway that their identifiers have in BiGG, VMH, KEGG or MetaCyc, so a group may be only a fragment of its pathway.

1. beta-D-Glucoside glucohydrolase, EC 3.2.1.21
   H2O + CELB => 2 beta-D-Glucose  (cytosol)

2. 1,4-beta-D-Glucan glucohydrolase, EC 3.2.1.74, 3.2.1.21
   H2O + CELB => 2 D-Glucose  (cytosol)

3. Cellobiose:orthophosphate alpha-D-glucosyltransferase, EC 2.4.1.20
   Phosphate + H+ + CELB <=> D-Glucose + Glucose-1-phosphate  (cytosol)

4. alpha,alpha-Trehalose:orthophosphate beta-D-glucosyltransferase, EC 2.4.1.64
   Phosphate + H+ + TRHL <=> D-Glucose + beta-D-Glucose 1-phosphate  (cytosol)

5. Amylomaltase (maltotriose), EC 2.4.1.25
   Maltose + Amylotriose <=> D-Glucose + Maltotetraose  (cytosol)

6. Amylomaltase (maltotetraose), EC 2.4.1.25
   Maltose + Maltotetraose <=> D-Glucose + Maltopentaose  (cytosol)

7. Amylomaltase (maltopentaose), EC 2.4.1.25
   Maltose + Maltopentaose <=> D-Glucose + Maltohexaose  (cytosol)

8. beta-D-Glucose 1-phosphate 1,6-phosphomutase, EC 5.4.2.6
   beta-D-Glucose 1-phosphate <=> beta-D-Glucose 6-phosphate  (cytosol)

9. ATP:alpha-D-glucose-1-phosphate adenyltransferase, EC 2.7.7.27
   ATP + Glucose-1-phosphate <=> PPi + ADPglucose  (cytosol)

10. 1,4-alpha-D-Glucan:orthophosphate alpha-D-glucosyltransferase, EC 2.4.1.1
   Phosphate + H+ + Starch <=> Glucose-1-phosphate + Amylose  (cytosol)

11. alpha,alpha-Trehalose-6-phosphate phosphoglucohydrolase, EC 3.2.1.122, 3.2.1.93
   H2O + Trehalose 6-phosphate => D-Glucose + D-glucose-6-phosphate  (cytosol)

12. Maltose-6'-phosphate 6-phosphoglucohydrolase, EC 3.2.1.122
   H2O + maltose-6-phosphate => D-Glucose + D-glucose-6-phosphate  (cytosol)

13. UDPglucuronate 4-epimerase, EC 5.1.3.6
   UDPglucuronate <=> UDPgalacturonate  (cytosol)

14. Cyclomaltodextrin dextrin-hydrolase (decyclizing), EC 3.2.1.54
   H2O + Cyclomaltodextrin => Maltodextrin  (cytosol)

15. D-Glucoside glucohydrolase, EC 3.2.1.21
   H2O + D-Glucoside => D-Glucose + ROH  (cytosol)

16. 1,4-alpha-D-Glucan maltohydrolase, EC 3.2.1.2
   Starch => 4 D-Glucose + Maltose  (cytosol)

17. alpha-D-Glucoside glucohydrolase, EC 3.2.1.20
   H2O + Maltose => 2 D-Glucose  (cytosol)

Subsystem: Starch and sucrose metabolism